Biotin biosynthesis in Coprinopsis marcescibilis

Class: Cofactor biosynthesis. Proteins placed by automatic annotation (unreviewed entries).

Other members. Genes: FA15DRAFT_705754 (A0A5C3KS65)
